# Solute transport > carrier-mediated transport > APC superfamily > proton:urea symporter (DUR)

Organism: Daucus carota
Source: MapMan bin assignment (PLAZA 5.0)

Genes assigned to this bin (1):
- DCAR_006313

Identifier: 24.2.3.7
Parent bin: Solute transport > carrier-mediated transport > APC superfamily
